# Glycolysis / Gluconeogenesis - Streptomyces tanashiensis
KEGG pathway staa00010
Organism: Streptomyces tanashiensis (Prokaryotes > Bacteria > Actinomycetota > Streptomyces)
The steps and any description are KEGG's general ones. This genome's genes are matched to them by orthology.
Class: Metabolism > Carbohydrate metabolism

Glycolysis is the process of converting glucose into pyruvate and generating small amounts of ATP (energy) and NADH (reducing power). It is a central pathway that produces important precursor metabolites: six-carbon compounds of glucose-6P and fructose-6P and three-carbon compounds of glycerone-P, glyceraldehyde-3P, glycerate-3P, phosphoenolpyruvate, and pyruvate. Acetyl-CoA, another important precursor metabolite, is produced by oxidative decarboxylation of pyruvate. When the enzyme genes of this pathway are examined in completely sequenced genomes, the reaction steps of three-carbon compounds from glycerone-P to pyruvate form a conserved core module, which is found in almost all organisms and which sometimes contains operon structures in bacterial genomes. Gluconeogenesis is a synthesis pathway of glucose from noncarbohydrate precursors. It is essentially a reversal of glycolysis with minor variations of alternative paths.

Glycolysis (Embden-Meyerhof pathway), glucose => pyruvate (module M00001, complete in this genome)
(1) alpha-D-Glucose => alpha-D-Glucose 6-phosphate. ATP + alpha-D-Glucose <=> ADP + alpha-D-Glucose 6-phosphate (R01786, EC 2.7.1.2). Catalysed by glucokinase: LDH80_18390, LDH80_08765, LDH80_28605, LDH80_33875, LDH80_36155. Alternatively: Polyphosphate + alpha-D-Glucose <=> Polyphosphate + alpha-D-Glucose 6-phosphate (R02189, EC 2.7.1.63). Catalysed by polyphosphate glucokinase: LDH80_14890.
(2) alpha-D-Glucose 6-phosphate <=> D-Fructose 6-phosphate (R13199, EC 5.3.1.9). Catalysed by glucose-6-phosphate isomerase: pgi (LDH80_29625).
(3) D-Fructose 6-phosphate => D-Fructose 1,6-bisphosphate. ATP + D-Fructose 6-phosphate <=> ADP + D-Fructose 1,6-bisphosphate (R00756, EC 2.7.1.11). Catalysed by ATP-dependent phosphofructokinase / diphosphate-dependent phosphofructokinase: LDH80_13150, LDH80_33405.
(4) D-Fructose 1,6-bisphosphate <=> Glycerone phosphate + D-Glyceraldehyde 3-phosphate (R01068, EC 4.1.2.13). Catalysed by fructose-bisphosphate aldolase, class II: fbaA (LDH80_21380), LDH80_02260.
(5) Glycerone phosphate <=> D-Glyceraldehyde 3-phosphate. D-Glyceraldehyde 3-phosphate <=> Glycerone phosphate (R01015, EC 5.3.1.1). Catalysed by triosephosphate isomerase (TIM): tpiA (LDH80_29605).
(6) D-Glyceraldehyde 3-phosphate <=> 3-Phospho-D-glyceroyl phosphate. D-Glyceraldehyde 3-phosphate + Orthophosphate + NAD+ <=> 3-Phospho-D-glyceroyl phosphate + NADH + H+ (R01061, EC 1.2.1.12). Catalysed by glyceraldehyde 3-phosphate dehydrogenase (phosphorylating): gap (LDH80_02190), gap (LDH80_29595), LDH80_34310.
(7) 3-Phospho-D-glyceroyl phosphate <=> 3-Phospho-D-glycerate. ATP + 3-Phospho-D-glycerate <=> ADP + 3-Phospho-D-glyceroyl phosphate (R01512, EC 2.7.2.3). Catalysed by phosphoglycerate kinase: LDH80_29600.
(8) 3-Phospho-D-glycerate <=> 2-Phospho-D-glycerate. 2-Phospho-D-glycerate <=> 3-Phospho-D-glycerate (R01518, EC 5.4.2.11). Catalysed by 2,3-bisphosphoglycerate-dependent phosphoglycerate mutase: LDH80_18635.
(9) 2-Phospho-D-glycerate <=> Phosphoenolpyruvate. 2-Phospho-D-glycerate <=> Phosphoenolpyruvate + H2O (R00658, EC 4.2.1.11). Catalysed by enolase 1/2/3: eno (LDH80_24045), eno (LDH80_01530).
(10) Phosphoenolpyruvate => Pyruvate. ATP + Pyruvate <=> ADP + Phosphoenolpyruvate (R00200, EC 2.7.1.40). Catalysed by pyruvate kinase: pyk (LDH80_13165), pyk (LDH80_29280).

Gluconeogenesis, oxaloacetate => fructose-6P (module M00003, complete in this genome)
(1) Oxaloacetate => Phosphoenolpyruvate. GTP + Oxaloacetate <=> GDP + Phosphoenolpyruvate + CO2 (R00431, EC 4.1.1.32). Catalysed by phosphoenolpyruvate carboxykinase (GTP): LDH80_15220. Alternatively: ITP + Oxaloacetate <=> IDP + Phosphoenolpyruvate + CO2 (R00726, EC 4.1.1.32). Catalysed by phosphoenolpyruvate carboxykinase (GTP): LDH80_15220.
(2) Phosphoenolpyruvate <=> 2-Phospho-D-glycerate. Reaction R00658 (eno), as in step 9 of module M00001.
(3) 2-Phospho-D-glycerate <=> 3-Phospho-D-glycerate. Reaction R01518 (LDH80_18635), as in step 8 of module M00001.
(4) 3-Phospho-D-glycerate <=> 3-Phospho-D-glyceroyl phosphate. Reaction R01512 (LDH80_29600), as in step 7 of module M00001.
(5) 3-Phospho-D-glyceroyl phosphate <=> D-Glyceraldehyde 3-phosphate. Reaction R01061 (gap, LDH80_34310), as in step 6 of module M00001.
(6) D-Glyceraldehyde 3-phosphate <=> Glycerone phosphate. Reaction R01015 (tpiA), as in step 5 of module M00001.
(7) Glycerone phosphate + D-Glyceraldehyde 3-phosphate <=> D-Fructose 1,6-bisphosphate. Reaction R01068 (fbaA, LDH80_02260), as in step 4 of module M00001.
(8) D-Fructose 1,6-bisphosphate => D-Fructose 6-phosphate. D-Fructose 1,6-bisphosphate + H2O <=> D-Fructose 6-phosphate + Orthophosphate (R00762, EC 3.1.3.11). Catalysed by fructose-1,6-bisphosphatase II: glpX (LDH80_14925).

Pyruvate oxidation, pyruvate => acetyl-CoA (module M00307, complete in this genome)
(1) Pyruvate + Thiamin diphosphate => 2-(alpha-Hydroxyethyl)thiamine diphosphate. Pyruvate + Thiamin diphosphate <=> 2-(alpha-Hydroxyethyl)thiamine diphosphate + CO2 (R00014, EC 1.2.4.1). Catalysed by pyruvate dehydrogenase E1 component: aceE (LDH80_27290), aceE (LDH80_28315).
(2) 2-(alpha-Hydroxyethyl)thiamine diphosphate + Enzyme N6-(lipoyl)lysine <=> [Dihydrolipoyllysine-residue acetyltransferase] S-acetyldihydrolipoyllysine + Thiamin diphosphate (R03270, EC 1.2.4.1). Catalysed by pyruvate dehydrogenase E1 component: aceE.
(3) [Dihydrolipoyllysine-residue acetyltransferase] S-acetyldihydrolipoyllysine <=> Acetyl-CoA + Enzyme N6-(dihydrolipoyl)lysine. Acetyl-CoA + Enzyme N6-(dihydrolipoyl)lysine <=> CoA + [Dihydrolipoyllysine-residue acetyltransferase] S-acetyldihydrolipoyllysine (R02569, EC 2.3.1.12). Catalysed by pyruvate dehydrogenase E2 component (dihydrolipoyllysine-residue acetyltransferase): sucB (LDH80_28325).
  Alternative to steps 1-3: Pyruvate => Acetyl-CoA. Pyruvate + CoA + NAD+ <=> Acetyl-CoA + CO2 + NADH + H+ (R00209, EC 1.2.1.104). Catalysed by pyruvate dehydrogenase E1 component: aceE; dihydrolipoyl dehydrogenase: lpdA (LDH80_19970), lpdA (LDH80_28330); pyruvate dehydrogenase E2 component (dihydrolipoyllysine-residue acetyltransferase): sucB. Alternatively: 2 Reduced ferredoxin + Acetyl-CoA + CO2 + 2 H+ <=> 2 Oxidized ferredoxin + Pyruvate + CoA (R01196, EC 1.2.7.11). Catalysed by 2-oxoglutarate/2-oxoacid ferredoxin oxidoreductase subunit alpha: LDH80_17055; 2-oxoglutarate/2-oxoacid ferredoxin oxidoreductase subunit beta: LDH80_17060.
(4) Enzyme N6-(dihydrolipoyl)lysine <=> Enzyme N6-(lipoyl)lysine. Enzyme N6-(dihydrolipoyl)lysine + NAD+ <=> Enzyme N6-(lipoyl)lysine + NADH + H+ (R07618, EC 1.8.1.4). Catalysed by dihydrolipoyl dehydrogenase: lpdA.

Further reactions
  alpha-D-Glucose <=> beta-D-Glucose (R01602, EC 5.1.3.3). Catalysed by aldose 1-epimerase: LDH80_21370, LDH80_06045.
  beta-D-Glucose => beta-D-Glucose 6-phosphate. ATP + beta-D-Glucose <=> ADP + beta-D-Glucose 6-phosphate (R01600, EC 2.7.1.2). Catalysed by glucokinase: LDH80_18390, LDH80_08765, LDH80_28605, LDH80_33875, LDH80_36155.
  beta-D-Glucose => beta-D-Glucose 6-phosphate. Polyphosphate + beta-D-Glucose <=> Polyphosphate + beta-D-Glucose 6-phosphate (R02187, EC 2.7.1.63). Catalysed by polyphosphate glucokinase: LDH80_14890.
  alpha-D-Glucose 6-phosphate <=> beta-D-Glucose 6-phosphate (R02739, EC 5.3.1.9). Catalysed by glucose-6-phosphate isomerase: pgi.
  alpha-D-Glucose 6-phosphate <=> beta-D-Fructose 6-phosphate (R02740, EC 5.3.1.9). Catalysed by glucose-6-phosphate isomerase: pgi.
  D-Fructose 6-phosphate <=> D-Fructose 1,6-bisphosphate. Diphosphate + D-Fructose 6-phosphate <=> Orthophosphate + D-Fructose 1,6-bisphosphate (R00764, EC 2.7.1.90). Catalysed by ATP-dependent phosphofructokinase / diphosphate-dependent phosphofructokinase: LDH80_13150, LDH80_33405.
  Pyruvate <=> Phosphoenolpyruvate. ATP + Pyruvate + Orthophosphate <=> AMP + Phosphoenolpyruvate + Diphosphate (R00206, EC 2.7.9.1). Catalysed by pyruvate, orthophosphate dikinase: ppdK (LDH80_26790).
  Acetyl-CoA => Acetate. ATP + Acetate + CoA <=> ADP + Acetyl-CoA + Orthophosphate (R00229, EC 6.2.1.13). Catalysed by acetate---CoA ligase (ADP-forming): LDH80_17385, LDH80_11410.
  Acetate => Acetyl-CoA. ATP + Acetate + CoA <=> AMP + Diphosphate + Acetyl-CoA (R00235, EC 6.2.1.1). Catalysed by acetyl-CoA synthetase: acs (LDH80_21845), LDH80_09055, LDH80_09240.
  Acetaldehyde <=> Acetate. Acetaldehyde + NAD+ + H2O <=> Acetate + NADH + H+ (R00710, EC 1.2.1.3). Catalysed by aldehyde dehydrogenase (NAD+): LDH80_27555, LDH80_15665, LDH80_22190, LDH80_30865.
  Acetaldehyde <=> Acetate. Acetaldehyde + NADP+ + H2O <=> Acetate + NADPH + H+ (R00711, EC 1.2.1.-). Catalysed by aldehyde dehydrogenase: LDH80_02710.
  Ethanol <=> Acetaldehyde. Ethanol + NADP+ <=> Acetaldehyde + NADPH + H+ (R00746, EC 1.1.1.2). Catalysed by alcohol dehydrogenase (NADP+): LDH80_15525.
  Ethanol <=> Acetaldehyde. Ethanol + NAD+ <=> Acetaldehyde + NADH + H+ (R00754, EC 1.1.1.1). Catalysed by S-(hydroxymethyl)glutathione dehydrogenase / alcohol dehydrogenase: LDH80_27735, LDH80_30870.
  D-Glucose => alpha-D-Glucose 6-phosphate. Protein N(pi)-phospho-L-histidine + D-Glucose <=> Protein histidine + alpha-D-Glucose 6-phosphate (R02738, EC 2.7.1.199). Catalysed by sugar PTS system EIIA component: LDH80_32675.
  Salicin => Salicin 6-phosphate. Protein N(pi)-phospho-L-histidine + Salicin <=> Protein histidine + Salicin 6-phosphate (R04394, EC 2.7.1.-). Catalysed by sugar PTS system EIIA component: LDH80_32675.
  Salicin 6-phosphate => beta-D-Glucose 6-phosphate. Salicin 6-phosphate + H2O <=> Salicyl alcohol + beta-D-Glucose 6-phosphate (R05134, EC 3.2.1.86). Catalysed by 6-phospho-beta-glucosidase: LDH80_25965, LDH80_08065.
  Arbutin => Arbutin 6-phosphate. Protein N(pi)-phospho-L-histidine + Arbutin <=> Protein histidine + Arbutin 6-phosphate (R05132, EC 2.7.1.-). Catalysed by sugar PTS system EIIA component: LDH80_32675.
  Arbutin 6-phosphate => beta-D-Glucose 6-phosphate. Arbutin 6-phosphate + H2O <=> Hydroquinone + beta-D-Glucose 6-phosphate (R05133, EC 3.2.1.86). Catalysed by 6-phospho-beta-glucosidase: LDH80_25965, LDH80_08065.

Modules complete in this genome
  Glycolysis, core module involving three-carbon compounds (M00002)
  Gluconeogenesis, oxaloacetate => fructose-6P (M00003)
  Glycolysis (Embden-Meyerhof pathway), glucose => pyruvate (M00001)
  Pyruvate oxidation, pyruvate => acetyl-CoA (M00307)
